Pathway: Alanine, aspartate and glutamate metabolism - Leptospira noguchii
KEGG pathway lno00250
Organism: Leptospira noguchii (Prokaryotes > Bacteria > Spirochaetota > Leptospira)
Derived from the reference map by orthology, which does not show that the pathway is active here.
Class: Metabolism > Amino acid metabolism

Reactions:
- L-Glutamate <=> Ammonia + 2-Oxoglutarate. L-Glutamate + NADP+ + H2O <=> 2-Oxoglutarate + Ammonia + NADPH + H+ (R00248, EC 1.4.1.13). Catalysed by glutamate synthase (NADPH) large chain: gltB (MAL08_04235).
- L-Glutamine + 2-Oxoglutarate => L-Glutamate. 2 L-Glutamate + NADP+ <=> L-Glutamine + 2-Oxoglutarate + NADPH + H+ (R00114, EC 1.4.1.13). Catalysed by glutamate synthase (NADPH) large chain: gltB.
- L-Glutamate => L-Glutamine. ATP + L-Glutamate + Ammonia <=> ADP + Orthophosphate + L-Glutamine (R00253, EC 6.3.1.2). Catalysed by glutamine synthetase: glnA (MAL08_12600).
- L-Glutamine => Ammonia + L-Glutamate. L-Glutamine + H2O <=> L-Glutamate + Ammonia (R00256, EC 3.5.1.2, 6.3.5.5). Catalysed by carbamoyl-phosphate synthase large subunit: carB (MAL08_14585); carbamoyl-phosphate synthase small subunit: carA (MAL08_06050); phosphoribosylformylglycinamidine synthase subunit PurQ / glutaminase: purQ (MAL08_03125).
- L-Glutamine => Carbamoyl phosphate. 2 ATP + L-Glutamine + HCO3- + H2O <=> 2 ADP + Orthophosphate + L-Glutamate + Carbamoyl phosphate (R00575, EC 6.3.5.5). Catalysed by carbamoyl-phosphate synthase large subunit: carB; carbamoyl-phosphate synthase small subunit: carA.
- 2-Oxoglutaramate => 2-Oxoglutarate. 2-Oxoglutaramate + H2O <=> 2-Oxoglutarate + Ammonia (R00269, EC 3.5.1.3). Catalysed by omega-amidase: MAL08_01000.
- L-Glutamine => D-Glucosamine 6-phosphate. L-Glutamine + D-Fructose 6-phosphate <=> L-Glutamate + D-Glucosamine 6-phosphate (R00768, EC 2.6.1.16). Catalysed by glutamine---fructose-6-phosphate transaminase (isomerizing): glmS (MAL08_14915).
- L-Glutamine => 5-Phosphoribosylamine. 5-Phosphoribosylamine + Diphosphate + L-Glutamate <=> L-Glutamine + 5-Phospho-alpha-D-ribose 1-diphosphate + H2O (R01072, EC 2.4.2.14). Catalysed by amidophosphoribosyltransferase: purF (MAL08_16580).
- 2-Oxosuccinamate => Oxaloacetate. 2-Oxosuccinamate + H2O <=> Oxaloacetate + Ammonia (R00348, EC 3.5.1.3). Catalysed by omega-amidase: MAL08_01000.
- L-Aspartate <=> Oxaloacetate. L-Aspartate + 2-Oxoglutarate <=> Oxaloacetate + L-Glutamate (R00355, EC 2.6.1.1). Catalysed by aspartate aminotransferase: MAL08_09595.
- L-Aspartate => Oxaloacetate. L-Aspartate + H2O + Oxygen <=> Oxaloacetate + Ammonia + Hydrogen peroxide (R00357, EC 1.4.3.16). Catalysed by L-aspartate oxidase: nadB (MAL08_07225).
- L-Aspartate => N6-(1,2-Dicarboxyethyl)-AMP. GTP + IMP + L-Aspartate <=> GDP + Orthophosphate + N6-(1,2-Dicarboxyethyl)-AMP (R01135, EC 6.3.4.4). Catalysed by adenylosuccinate synthase: MAL08_05345.
- N6-(1,2-Dicarboxyethyl)-AMP => Fumarate. N6-(1,2-Dicarboxyethyl)-AMP <=> Fumarate + AMP (R01083, EC 4.3.2.2). Catalysed by adenylosuccinate lyase: purB (MAL08_13105).
- L-Aspartate => N-Carbamoyl-L-aspartate. Carbamoyl phosphate + L-Aspartate <=> Orthophosphate + N-Carbamoyl-L-aspartate (R01397, EC 2.1.3.2). Catalysed by aspartate carbamoyltransferase catalytic subunit: pyrB (MAL08_03865).
- L-Aspartate => N-(L-Arginino)succinate. ATP + L-Citrulline + L-Aspartate <=> AMP + Diphosphate + N-(L-Arginino)succinate (R01954, EC 6.3.4.5). Catalysed by argininosuccinate synthase: MAL08_16880.
- N-(L-Arginino)succinate => Fumarate. N-(L-Arginino)succinate <=> Fumarate + L-Arginine (R01086, EC 4.3.2.1). Catalysed by argininosuccinate lyase: argH (MAL08_09855).
